Ubiquinone and other terpenoid-quinone biosynthesis in Sutterella wadsworthensis ERR1204055
Subsystem of AGORA2 Sutterella wadsworthensis ERR1204055, a genome-scale metabolic model of Sutterella wadsworthensis ERR1204055, version 2.01. It holds 16 reactions and 2 genes.

reaction | equation | compartment | EC | gene rule | PMID
Chorismate pyruvate lyase | chorismate => 4-hydroxybenzoate + Pyruvate | cytosol | 4.1.3.40 | - | -
Hydroxybenzoate octaprenyltransferase | 4-hydroxybenzoate + all-trans-Octaprenyl diphosphate => 3-Octaprenyl-4-hydroxybenzoate + Diphosphate | cytosol | 2.5.1.39 | - | -
Octaprenyl-hydroxybenzoate decarboxylase | 3-Octaprenyl-4-hydroxybenzoate + H+ => 2-Octaprenylphenol + CO2 | cytosol | 4.1.1.- | - | -
2-Octaprenylphenol hydroxylase (anaerobic) | 2-Octaprenylphenol + 2 ATP + 3 H2O + NAD+ => 2-Octaprenyl-6-hydroxyphenol + 2 ADP + 3 H+ + NADH + 2 phosphate | cytosol | - | - | -
2-octaprenyl-6-hydroxyphenol methylase | 2-Octaprenyl-6-hydroxyphenol + S-Adenosyl-L-methionine => 2-Octaprenyl-6-methoxyphenol + S-Adenosyl-L-homocysteine + H+ | cytosol | 2.1.1.222, 2.1.1.64 | - | -
2-octaprenyl-6-methoxyphenol hydroxylase (anaerobic) | 2-Octaprenyl-6-methoxyphenol + 2 ATP + 3 H2O + NAD+ => 2-Octaprenyl-6-methoxy-1,4-benzoquinol + 2 ADP + 3 H+ + NADH + 2 phosphate | cytosol | 1.14.13.- | - | -
2-Octaprenyl-6-methoxy-benzoquinol methylase | 2-Octaprenyl-6-methoxy-1,4-benzoquinol + S-Adenosyl-L-methionine => 2-Octaprenyl-3-methyl-6-methoxy- 1,4-benzoquinol + S-Adenosyl-L-homocysteine + H+ | cytosol | 2.1.1.201 | - | -
2-Octaprenyl-3-methyl-6-methoxy-1,4-benzoquinol hydroxylase (anaerobic) | 2-Octaprenyl-3-methyl-6-methoxy- 1,4-benzoquinol + 2 ATP + 3 H2O + NAD+ => 2-Octaprenyl-3-methyl-5-hydroxy-6-methoxy-1,4-benzoquinol + 2 ADP + 3 H+ + NADH + 2 phosphate | cytosol | 1.14.13.- | - | -
3-Dimethylubiquinonol 3-methyltransferase | 2-Octaprenyl-3-methyl-5-hydroxy-6-methoxy-1,4-benzoquinol + S-Adenosyl-L-methionine => S-Adenosyl-L-homocysteine + H+ + Ubiquinol-8 | cytosol | 2.1.1.64 | - | -
S-adenosylmethione:2-demthylmenaquinone methyltransferase (menaquinone 7), reversed | S-Adenosyl-L-homocysteine + H+ + Menaquinone 7 => 2-Demethylmenaquinone 7 + S-Adenosyl-L-methionine | cytosol | 2.1.1.163 | - | -
1,4-dihydroxy-2-naphthoate polyprenyltransferase | 2-Demethylmenaquinone 7 + CO2 + NADH + Diphosphate => 1,4-Dihydroxy-2-naphthoate + all-trans-Heptaprenyl diphosphate + NAD+ | cytosol | 2.5.1.74 | - | -
1,4-dihydroxy-2-naphthoate octaprenyltransferase | 1,4-Dihydroxy-2-naphthoate + H+ + all-trans-Octaprenyl diphosphate => 2-Demethylmenaquinol 8 + CO2 + Diphosphate | cytosol | 2.5.1.74 | - | -
S-adenosylmethione:2-demthylmenaquinole methyltransferase (menaquinone 8) | 2-Demethylmenaquinol 8 + S-Adenosyl-L-methionine => S-Adenosyl-L-homocysteine + H+ + Menaquinol 8 | cytosol | 2.1.1.163 | - | -
o-succinylbenzoate-CoA ligase | ATP + CoA + o-Succinylbenzoate => AMP + Diphosphate + O-Succinylbenzoyl-CoA | cytosol | 6.2.1.26 | ERR1204055.contigs.RAST.CDS.1142 | -
1,4-dihydroxy-2-naphthoyl-CoA synthase | H+ + O-Succinylbenzoyl-CoA => 1,4-Dihydroxy-2-naphthoyl-CoA + H2O | cytosol | - | ERR1204055.contigs.RAST.CDS.1143 | -
naphthoate synthase | O-Succinylbenzoyl-CoA => CoA + 1,4-Dihydroxy-2-naphthoate | cytosol | 4.1.3.36 | ERR1204055.contigs.RAST.CDS.1143 | -

Genes: ERR1204055.contigs.RAST.CDS.1143, ERR1204055.contigs.RAST.CDS.1142